Glycolysis in Desulfosudis oleivorans Hxd3

Class: Carbohydrate degradation. Proteins placed by automatic annotation (unreviewed entries).

Sub-pathway: D-glyceraldehyde 3-phosphate and glycerone phosphate from D-glucose
Step 3 of 4: diphosphate--fructose-6-phosphate 1-phosphotransferase (EC 2.7.1.90). Genes: Dole_1694 (A9A0J8)
  beta-D-fructose 6-phosphate + diphosphate = beta-D-fructose 1,6-bisphosphate + phosphate + H(+) [RHEA:13613]
Step 3 of 4: 6-phosphofructokinase (EC 2.7.1.11). Genes: pfkA (Dole_0860, A8ZVW1)
  beta-D-fructose 6-phosphate + ATP = beta-D-fructose 1,6-bisphosphate + ADP + H(+) [RHEA:16109]
Step 3 of 4: 6-phosphofructokinase (EC 2.7.1.11); diphosphate--fructose-6-phosphate 1-phosphotransferase (EC 2.7.1.90). Genes: pfkA (Dole_2111, A8ZTY2)
  beta-D-fructose 6-phosphate + ATP = beta-D-fructose 1,6-bisphosphate + ADP + H(+) [RHEA:16109]
  beta-D-fructose 6-phosphate + diphosphate = beta-D-fructose 1,6-bisphosphate + phosphate + H(+) [RHEA:13613]

Sub-pathway: D-glyceraldehyde 3-phosphate from glycerone phosphate
Step 1 of 1: triose-phosphate isomerase (EC 5.3.1.1). Genes: tpiA (Dole_0499, A8ZTP5)
  D-glyceraldehyde 3-phosphate = dihydroxyacetone phosphate [RHEA:18585]

Sub-pathway: pyruvate from D-glyceraldehyde 3-phosphate
Step 3 of 5: phosphoglycerate mutase (2,3-diphosphoglycerate-dependent) (EC 5.4.2.11); phosphoglycerate mutase (2,3-diphosphoglycerate-independent) (EC 5.4.2.12). Genes: gpmI (Dole_0093, A8ZRY6)
  (2R)-2-phosphoglycerate = (2R)-3-phosphoglycerate [RHEA:15901]
Step 5 of 5: pyruvate kinase (EC 2.7.1.40). Genes: Dole_2125 (A8ZTZ6)
  pyruvate + ATP = phosphoenolpyruvate + ADP + H(+) [RHEA:18157]
